# RNA biosynthesis > transcriptional regulation > NIN-like  transcription factor superfamily > transcription factor (RKD)

Organism: Capsicum annuum
Source: MapMan bin assignment (PLAZA 5.0)

Genes assigned to this bin (3):
- CAN.G1245.2
- CAN.G481.21
- CAN.G837.21

Identifier: 15.5.6.1
Parent bin: RNA biosynthesis > transcriptional regulation > NIN-like  transcription factor superfamily
